Solute transport > carrier-mediated transport > DMT superfamily > NST-TPT group > nucleotide sugar transporter (UAfT)
Dioscorea dumetorum, MapMan bin assignment (PLAZA 5.0)

Identifier: 24.2.1.1.10
Parent bin: Solute transport > carrier-mediated transport > DMT superfamily > NST-TPT group

Genes assigned to this bin (6):
- DDU272G0229
- DDU317G0017
- DDU481G0019
- DDU509G0232
- DDU713G0001
- DDU732G0036
